LPS lipid A biosynthesis in Micrococcus terreus

Class: Bacterial outer membrane biogenesis. Proteins placed by automatic annotation (unreviewed entries).

Member: glucosamine-1-phosphate N-acetyltransferase (EC 2.3.1.157); UDP-N-acetylglucosamine diphosphorylase (EC 2.7.7.23). Genes: glmU (SAMN04487966_10881, A0A1I7MPA1)
  alpha-D-glucosamine 1-phosphate + acetyl-CoA = N-acetyl-alpha-D-glucosamine 1-phosphate + CoA + H(+) [RHEA:13725]
  N-acetyl-alpha-D-glucosamine 1-phosphate + UTP + H(+) = UDP-N-acetyl-alpha-D-glucosamine + diphosphate [RHEA:13509]
